Alternate Carbon Metabolism in Pseudoalteromonas byunsanensis JCM 12483
Subsystem of EMBL GEMs Pseudoalteromonas byunsanensis JCM 12483, a genome-scale metabolic model of Pseudoalteromonas byunsanensis JCM 12483. It holds 64 reactions and 65 genes.
The model file names no subsystems; reactions are grouped by the subsystem or pathway that their identifiers have in BiGG, VMH, KEGG or MetaCyc, so a group may be only a fragment of its pathway.

1. Arabinose-5-phosphate isomerase, EC 5.3.1.13
   D-Ribulose 5-phosphate <=> D-Arabinose 5-phosphate  (cytosol)
   Genes: WP_070992156.1

2. N-acetylmuramate 6-phosphate hydrolase, EC 4.2.1.126
   N-acetylmuramate 6-phosphate + H2O => N-Acetyl-D-glucosamine 6-phosphate + D-Lactate  (cytosol)

3. N-acetylglucosamine-6-phosphate deacetylase, EC 3.5.1.25
   N-Acetyl-D-glucosamine 6-phosphate + H2O => Acetate + D-Glucosamine 6-phosphate  (cytosol)
   Genes: WP_070991558.1

4. Glucosamine-6-phosphate deaminase, EC 3.5.99.6
   D-Glucosamine 6-phosphate + H2O => D-Fructose 6-phosphate + Ammonium  (cytosol)
   Genes: WP_070991561.1

5. Alcohol dehydrogenase (glycerol), EC 1.1.1.72
   D-Glyceraldehyde + H+ + Nicotinamide adenine dinucleotide - reduced <=> Glycerol + Nicotinamide adenine dinucleotide  (cytosol)
   Genes: WP_070990280.1 or WP_070991360.1 or WP_070992587.1 or WP_070993151.1

6. Alcohol dehydrogenase (butanol), EC 1.1.1, 1.1.1.-
   Nicotinamide adenine dinucleotide + Butanol <=> Butanal + H+ + Nicotinamide adenine dinucleotide - reduced  (cytosol)
   Genes: WP_070992587.1

7. L-fucose isomerase, EC 5.3.1.3
   D Arabinose <=> D-Ribulose  (cytosol)
   Genes: WP_070993482.1

8. 3,5-cyclic-nucleotide phosphodiesterase
   H2O + Cyclic diguanosine monophosphate => H+ + 5-Phosphoguanylyl(3->5)guanosine  (cytosol)
   Genes: WP_070989437.1 or WP_070989799.1 or WP_070991199.1 or WP_070992436.1 or WP_070992789.1 or WP_070993194.1 or WP_070993731.1 or WP_070993862.1 or WP_084228121.1 or WP_084228206.1

9. Diacetylchitobiose-6-phosphate hydrolase
   Diacetylchitobiose-6-phosphate + H2O => N-Acetyl-D-glucosamine + N-Acetyl-D-glucosamine 6-phosphate  (cytosol)

10. 2-dehydro-3-deoxygluconokinase, EC 2.7.1.45
   2-Dehydro-3-deoxy-D-gluconate + ATP => 2-Dehydro-3-deoxy-D-gluconate 6-phosphate + ADP + H+  (cytosol)
   Genes: WP_070991459.1

11. 2,4-dihydroxyhept-2-ene-1,7-dioic acid aldolase, EC 4.1.2.52
   2,4-Dihydroxyhept-2-enedioate => Pyruvate + Succinic semialdehyde  (cytosol)

12. Methylisocitrate lyase, EC 4.1.3.30
   Methylisocitrate <=> Pyruvate + Succinate  (cytosol)
   Genes: WP_070991887.1 or WP_070993725.1

13. D(-)-tartrate dehydratase, EC 4.2.1.81
   D-tartrate => H2O + Oxaloacetate  (cytosol)

14. 2-methylcitrate synthase, EC 2.3.3.5
   H2O + Oxaloacetate + Propanoyl-CoA => 2-Methylcitrate + Coenzyme A + H+  (cytosol)
   Genes: WP_070993724.1

15. 2-methylcitrate dehydratase, EC 4.2.1.79
   2-Methylcitrate => Cis-2-Methylaconitate + H2O  (cytosol)

16. 2-methylisocitrate dehydratase, EC 4.2.1.99
   Cis-2-Methylaconitate + H2O <=> Methylisocitrate  (cytosol)
   Genes: WP_070991203.1 or WP_070992681.1 or WP_070993723.1

17. Fatty acid oxidation (Butanoyl-CoA )
   Butanoyl-CoA + Flavin adenine dinucleotide oxidized + H2O + Nicotinamide adenine dinucleotide => Acetoacetyl-CoA + Flavin adenine dinucleotide reduced + H+ + Nicotinamide adenine dinucleotide - reduced  (cytosol)
   Genes: WP_070990465.1 and WP_070992517.1

18. Glycerol-2-phosphate phosphatase, EC 3.1.3.19
   Glycerol 2-phosphate + H2O => Glycerol + Phosphate  (cytosol)
   Genes: WP_070991837.1

19. Glycerol-3-phosphate dehydrogenase (NADP), EC 1.1.1.94
   Glycerol 3-phosphate + Nicotinamide adenine dinucleotide phosphate <=> Dihydroxyacetone phosphate + H+ + Nicotinamide adenine dinucleotide phosphate - reduced  (cytosol)
   Genes: WP_070993450.1

20. Alkaline phosphatase, EC 3.1.3.2
   Dihydroxyacetone phosphate + H2O => Dihydroxyacetone + Phosphate  (cytosol)
   Genes: WP_070992055.1 or WP_070992748.1

21. Tagatose-bisphosphate aldolase, EC 4.1.2.40
   D-Tagatose 1,6-biphosphate <=> Dihydroxyacetone phosphate + Glyceraldehyde 3-phosphate  (cytosol)

22. Galactokinase, EC 2.7.1.6
   ATP + D-Galactose <=> ADP + Alpha-D-Galactose 1-phosphate + H+  (cytosol)
   Genes: WP_070991979.1

23. Glucarate dehydratase, EC 4.2.1.40
   D-Glucarate => 5-Dehydro-4-deoxy-D-glucarate + H2O  (cytosol)

24. 5-dehydro-4-deoxyglucarate aldolase, EC 4.1.2.20
   5-Dehydro-4-deoxy-D-glucarate => 2-Hydroxy-3-oxopropanoate + Pyruvate  (cytosol)
   Genes: WP_070990224.1

25. Hydroxypyruvate isomerase, EC 5.3.1.22
   Hydroxypyruvate <=> 2-Hydroxy-3-oxopropanoate  (cytosol)

26. Galactitol-1-phosphate dehydrogenase, EC 1.1.1.251, 1.1.1.
   Galactitol 1-phosphate + Nicotinamide adenine dinucleotide <=> H+ + Nicotinamide adenine dinucleotide - reduced + D-Tagatose 6-phosphate  (cytosol)
   Genes: WP_070991875.1

27. Phosphofructokinase, EC 2.7.1.56
   ATP + D-Tagatose 6-phosphate => ADP + H+ + D-Tagatose 1,6-biphosphate  (cytosol)
   Genes: WP_070991721.1

28. Hydroxypyruvate reductase (NADH), EC 1.1.1.81
   H+ + Hydroxypyruvate + Nicotinamide adenine dinucleotide - reduced => (R)-Glycerate + Nicotinamide adenine dinucleotide  (cytosol)
   Genes: WP_070990951.1 or WP_070991873.1 or WP_070992579.1 or WP_070993279.1

29. Hydroxypyruvate reductase (NADPH), EC 1.1.1.81
   H+ + Hydroxypyruvate + Nicotinamide adenine dinucleotide phosphate - reduced => (R)-Glycerate + Nicotinamide adenine dinucleotide phosphate  (cytosol)
   Genes: WP_070992579.1

30. Ketoinositol reductase
   Myo-Inositol + Nicotinamide adenine dinucleotide phosphate <=> H+ + Nicotinamide adenine dinucleotide phosphate - reduced + 2-Inosose  (cytosol)
   Genes: WP_070989928.1 or WP_070991950.1

31. B-galactosidase, EC 3.2.1.23
   H2O + Lactose => D-Galactose + D-Glucose  (periplasm)
   Genes: WP_070990594.1

32. Lactaldehyde dehydrogenase, EC 1.2.1.22
   H2O + L-Lactaldehyde + Nicotinamide adenine dinucleotide => 2 H+ + L-Lactate + Nicotinamide adenine dinucleotide - reduced  (cytosol)
   Genes: WP_070991360.1

33. Lacaldehyde reductase (S-propane-1,2-diol forming), EC 1.1.1.77
   H+ + L-Lactaldehyde + Nicotinamide adenine dinucleotide - reduced <=> (S)-Propane-1,2-diol + Nicotinamide adenine dinucleotide  (cytosol)
   Genes: WP_070992587.1 or WP_084228128.1

34. Phosphoglycolate phosphatase, EC 3.1.3.18
   2-Phosphoglycolate + H2O => Glycolate + Phosphate  (cytosol)
   Genes: WP_070990635.1 or WP_070990870.1 or WP_070991164.1

35. Phosphoglucomutase, EC 5.4.2.5
   D-Glucose 1-phosphate <=> D-Glucose 6-phosphate  (cytosol)
   Genes: WP_070990347.1 or WP_070991714.1 or WP_070993518.1 or WP_084228010.1

36. Alpha,alpha-trehalose-phosphate synthase (UDP-forming), EC 2.4.1.15
   D-Glucose 6-phosphate + UDPglucose => H+ + Alpha,alpha'-Trehalose 6-phosphate + UDP  (cytosol)

37. Trehalose-6-phosphate hydrolase, EC 3.2.1.93
   H2O + Alpha,alpha'-Trehalose 6-phosphate => D-Glucose 6-phosphate + D-Glucose  (cytosol)
   Genes: WP_070992341.1 or WP_070992344.1

38. Phosphomannomutase, EC 5.4.2.8
   D-Mannose 1-phosphate <=> D-Mannose 6-phosphate  (cytosol)
   Genes: WP_070991725.1 or WP_070993518.1

39. Phosphopentomutase, EC 5.4.2, 5.4.2.2, 5.4.2.7
   Alpha-D-Ribose 1-phosphate <=> Alpha-D-Ribose 5-phosphate  (cytosol)
   Genes: WP_070993639.1

40. Phosphopentomutase 2 (deoxyribose), EC 5.4.2.7
   2-Deoxy-D-ribose 1-phosphate <=> 2-Deoxy-D-ribose 5-phosphate  (cytosol)
   Genes: WP_070993639.1

41. Deoxyribose-phosphate aldolase, EC 4.1.2.4
   2-Deoxy-D-ribose 5-phosphate => Acetaldehyde + Glyceraldehyde 3-phosphate  (cytosol)
   Genes: WP_070990005.1

42. Ribokinase, EC 2.7.1.15
   ATP + D-Ribose => ADP + H+ + Alpha-D-Ribose 5-phosphate  (cytosol)

43. Sucrose hydrolyzing enzyme, EC 3.2.1.48
   H2O + Sucrose => D-Fructose + D-Glucose  (cytosol)
   Genes: WP_070992344.1

44. Hexokinase (D-fructose:ATP), EC 2.7.1.4
   ATP + D-Fructose => ADP + D-Fructose 6-phosphate + H+  (cytosol)
   Genes: WP_070992728.1

45. Alpha,alpha-trehalase, EC 3.2.1.28
   H2O + Trehalose => 2 D-Glucose  (cytosol)
   Genes: WP_070992993.1

46. Alpha,alpha-trehalase (periplasm), EC 3.2.1.28
   H2O + Trehalose => 2 D-Glucose  (periplasm)
   Genes: WP_070992993.1

47. UDP-N-acetyl-D-galactosamine pyrophosphohydrolase (periplasm), EC 3.6.1.45
   H2O + UDP-N-acetyl-D-galactosamine => N-Acetyl-D-galactosamine 1-phosphate + 2 H+ + UMP  (periplasm)
   Genes: WP_070992888.1

48. UDP-N-acetyl-D-glucosamine pyrophosphohydrolase (periplasm), EC 3.6.1.45
   H2O + UDP-N-acetyl-D-glucosamine => N-Acetyl-D-glucosamine 1-phosphate + 2 H+ + UMP  (periplasm)
   Genes: WP_070992888.1

49. UDPglucose 4-epimerase, EC 5.1.3.2
   UDPglucose <=> UDPgalactose  (cytosol)
   Genes: WP_070991088.1 or WP_070991374.1 or WP_070991609.1

50. UDPgalactose pyrophosphohydrolase, EC 3.6.1.45
   H2O + UDPgalactose => Alpha-D-Galactose 1-phosphate + 2 H+ + UMP  (periplasm)
   Genes: WP_070992888.1

51. UDPglucose pyrophosphohydrolase, EC 3.6.1.9
   H2O + UDPglucose => D-Glucose 1-phosphate + 2 H+ + UMP  (periplasm)
   Genes: WP_070992888.1

52. UDP-D-glucuronate pyrophosphohydrolase (periplasm)
   H2O + UDP-D-glucuronate => D-Glucuronate 1-phosphate + 2 H+ + UMP  (periplasm)
   Genes: WP_070992888.1

53. Acetate-CoA ligase (ADP-forming), EC 6.2.1.13
   ATP + Coenzyme A + Propionate (n-C3:0) => ADP + Phosphate + Propanoyl-CoA  (cytosol)
   Genes: WP_070993478.1

54. Phosphate acetyltransferase, EC 2.3.1.8
   Phosphate + Propanoyl-CoA => Coenzyme A + Propanoyl phosphate  (cytosol)
   Genes: WP_070990248.1

55. Propionate kinase, EC 2.7.2.15
   ADP + Propanoyl phosphate <=> ATP + Propionate (n-C3:0)  (cytosol)

56. Amylomaltase (maltotriose), EC 2.4.1.25
   Maltose + Maltotriose => D-Glucose + Maltotetraose  (cytosol)
   Genes: WP_070992795.1

57. Amylomaltase (maltotetraose), EC 2.4.1.25
   Maltose + Maltotetraose => D-Glucose + Maltopentaose  (cytosol)
   Genes: WP_070992795.1

58. Amylomaltase (maltopentaose), EC 2.4.1.25
   Maltose + Maltopentaose => D-Glucose + Maltohexaose  (cytosol)
   Genes: WP_070992795.1

59. Amylomaltase (maltohexaose), EC 2.4.1.25
   Maltose + Maltohexaose => D-Glucose + Maltoheptaose  (cytosol)
   Genes: WP_070992795.1

60. Maltodextrin glucosidase (maltoheptaose), EC 3.2.1.20
   H2O + Maltoheptaose => D-Glucose + Maltohexaose  (cytosol)
   Genes: WP_070992344.1 or WP_084228151.1

61. Maltodextrin glucosidase (maltohexaose), EC 3.2.1.20
   H2O + Maltohexaose => D-Glucose + Maltopentaose  (cytosol)
   Genes: WP_070992344.1 or WP_084228151.1

62. Maltodextrin glucosidase (maltopentaose), EC 3.2.1.74
   H2O + Maltopentaose => D-Glucose + Maltotetraose  (cytosol)
   Genes: WP_070992344.1 or WP_084228151.1

63. Maltodextrin glucosidase (maltotetraose)
   H2O + Maltotetraose => D-Glucose + Maltotriose  (cytosol)
   Genes: WP_070992344.1 or WP_084228151.1

64. Maltodextrin glucosidase (maltotriose), EC 3.2.1.20
   H2O + Maltotriose => D-Glucose + Maltose  (cytosol)
   Genes: WP_070992344.1 or WP_084228151.1

Genes: WP_070992156.1, WP_070993478.1, WP_070991558.1, WP_070990280.1, WP_070991360.1, WP_070992587.1, WP_070993151.1, WP_070992055.1, WP_070992748.1, WP_070992795.1, WP_070993482.1, WP_070989437.1, WP_070989799.1, WP_070991199.1, WP_070992436.1, WP_070992789.1, WP_070993194.1, WP_070993731.1, WP_070993862.1, WP_084228121.1, WP_084228206.1, WP_070991459.1, WP_070990005.1, WP_070990465.1, WP_070992517.1, WP_070991837.1, WP_070993450.1, WP_070991561.1, WP_070991979.1, WP_070990224.1, WP_070991875.1, WP_070992728.1, WP_070990951.1, WP_070991873.1, WP_070992579.1, WP_070993279.1, WP_070989928.1, WP_070991950.1, WP_070990594.1, WP_084228128.1, WP_070991887.1, WP_070993725.1, WP_070993724.1, WP_070991203.1, WP_070992681.1, WP_070993723.1, WP_070992344.1, WP_084228151.1, WP_070991721.1, WP_070990635.1, WP_070990870.1, WP_070991164.1, WP_070990347.1, WP_070991714.1, WP_070993518.1, WP_084228010.1, WP_070991725.1, WP_070993639.1, WP_070990248.1, WP_070992341.1, WP_070992993.1, WP_070992888.1, WP_070991088.1, WP_070991374.1, WP_070991609.1